Pathway: Inositol phosphate metabolism - Lactiplantibacillus paraplantarum
KEGG pathway lpx00562
Organism: Lactiplantibacillus paraplantarum (Prokaryotes > Bacteria > Bacilli > Lactiplantibacillus)
Projected from a reference pathway through KEGG orthologs, so not all of it need apply to this organism.
Class: Metabolism > Carbohydrate metabolism

Reactions:
  1D-myo-Inositol 3-phosphate => myo-Inositol. 1D-myo-Inositol 3-phosphate + H2O <=> myo-Inositol + Orthophosphate (R01187, EC 3.1.3.25). Catalysed by myo-inositol-1(or 4)-monophosphatase: ASU28_09240.
  Inositol 1-phosphate => myo-Inositol. Inositol 1-phosphate + H2O <=> myo-Inositol + Orthophosphate (R01185, EC 3.1.3.25). Catalysed by myo-inositol-1(or 4)-monophosphatase: ASU28_09240.
  Glycerone phosphate => D-Glyceraldehyde 3-phosphate. D-Glyceraldehyde 3-phosphate <=> Glycerone phosphate (R01015, EC 5.3.1.1). Catalysed by triosephosphate isomerase (TIM): tpiA (ASU28_04605).
  myo-Inositol 4-phosphate => myo-Inositol. myo-Inositol 4-phosphate + H2O <=> myo-Inositol + Orthophosphate (R01186, EC 3.1.3.25). Catalysed by myo-inositol-1(or 4)-monophosphatase: ASU28_09240.
  scyllo-Inositol <=> 2,4,6/3,5-Pentahydroxycyclohexanone. scyllo-Inositol + NADP+ <=> 2,4,6/3,5-Pentahydroxycyclohexanone + NADPH + H+ (R09954, EC 1.1.1.-). Catalysed by scyllo-inositol 2-dehydrogenase (NADP+): ASU28_11060, ASU28_12300.
